Pathway: Fructose and mannose metabolism - Thermococcus argininiproducens
KEGG pathway thei00051
Organism: Thermococcus argininiproducens (Prokaryotes > Archaea > Methanobacteriota > Thermococcus)
Derived from the reference map by orthology, which does not show that the pathway is active here.
Class: Metabolism > Carbohydrate metabolism

[GDP-Man biosynthesis, Fru-6P => GDP-Man (module M01000, complete in this genome)]
1) D-Fructose 6-phosphate <=> D-Mannose 6-phosphate. D-Mannose 6-phosphate <=> D-Fructose 6-phosphate (R00772, EC 5.3.1.8). Catalysed by mannose-1-phosphate guanylyltransferase / mannose-6-phosphate isomerase: K1720_04370.
2) D-Mannose 6-phosphate <=> D-Mannose 1-phosphate (R01818, EC 5.4.2.8). Catalysed by phosphomannomutase / phosphoglucomutase: glmM (K1720_04365).
3) D-Mannose 1-phosphate => GDP-mannose. GTP + D-Mannose 1-phosphate <=> Diphosphate + GDP-mannose (R00885, EC 2.7.7.13). Catalysed by mannose-1-phosphate guanylyltransferase: K1720_03820, K1720_05660; mannose-1-phosphate guanylyltransferase / mannose-6-phosphate isomerase: K1720_04370.

[Further reactions]
  D-Fructose => D-Fructose 6-phosphate. ATP + D-Fructose <=> ADP + D-Fructose 6-phosphate (R00760, EC 2.7.1.4). Catalysed by fructokinase: K1720_04835.
  D-Fructose 1,6-bisphosphate => D-Fructose 6-phosphate. D-Fructose 1,6-bisphosphate + H2O <=> D-Fructose 6-phosphate + Orthophosphate (R00762, EC 3.1.3.11). Catalysed by fructose 1,6-bisphosphate aldolase/phosphatase: K1720_01140.
  D-Fructose 1,6-bisphosphate <=> D-Glyceraldehyde 3-phosphate. D-Fructose 1,6-bisphosphate <=> Glycerone phosphate + D-Glyceraldehyde 3-phosphate (R01068, EC 4.1.2.13). Catalysed by fructose 1,6-bisphosphate aldolase/phosphatase: K1720_01140; fructose-bisphosphate aldolase, class I: K1720_04225.
  D-Glyceraldehyde 3-phosphate <=> Glycerone phosphate (R01015, EC 5.3.1.1). Catalysed by triosephosphate isomerase (TIM): tpiA (K1720_01130).
  D-Fructose 1-phosphate <=> Glycerone phosphate + D-Glyceraldehyde (R02568, EC 4.1.2.13). Catalysed by fructose 1,6-bisphosphate aldolase/phosphatase: K1720_01140; fructose-bisphosphate aldolase, class I: K1720_04225.
  GDP-mannose => 2-(alpha-D-Mannosyl)-3-phosphoglycerate. GDP-mannose + 3-Phospho-D-glycerate <=> GDP + 2-(alpha-D-Mannosyl)-3-phosphoglycerate (R05768, EC 2.4.1.217). Catalysed by mannosyl-3-phosphoglycerate synthase: mpgS (K1720_04380).
  2-(alpha-D-Mannosyl)-3-phosphoglycerate => 2-O-(alpha-D-Mannosyl)-D-glycerate. 2-(alpha-D-Mannosyl)-3-phosphoglycerate + H2O <=> 2-O-(alpha-D-Mannosyl)-D-glycerate + Orthophosphate (R05790, EC 3.1.3.70). Catalysed by mannosyl-3-phosphoglycerate phosphatase: K1720_04375.
  L-Fuculose 1-phosphate => (S)-Lactaldehyde + Glycerone phosphate. L-Fuculose 1-phosphate <=> Glycerone phosphate + (S)-Lactaldehyde (R02262, EC 4.1.2.17). Catalysed by L-fuculose-phosphate aldolase: K1720_07690.

[Modules complete in this genome]
  GDP-Man biosynthesis, Fru-6P => GDP-Man (M01000)
